Glycolysis in Rugamonas fusca

Class: Carbohydrate degradation. Proteins placed by automatic annotation (unreviewed entries).

Sub-pathway: D-glyceraldehyde 3-phosphate and glycerone phosphate from D-glucose
Step 2 of 4: glucose-6-phosphate isomerase (EC 5.3.1.9). Genes: pgi (H3H36_09445, A0A7W2I6M3)
  alpha-D-glucose 6-phosphate = beta-D-fructose 6-phosphate [RHEA:11816]
Step 3 of 4: diphosphate--fructose-6-phosphate 1-phosphotransferase (EC 2.7.1.90). Genes: pfp (H3H36_16060, A0A7W2EJ29)
  beta-D-fructose 6-phosphate + diphosphate = beta-D-fructose 1,6-bisphosphate + phosphate + H(+) [RHEA:13613]
Step 3 of 4: 6-phosphofructokinase (EC 2.7.1.11). Genes: pfkA (H3H36_07100, A0A7W2EFR4)
  beta-D-fructose 6-phosphate + ATP = beta-D-fructose 1,6-bisphosphate + ADP + H(+) [RHEA:16109]
Step 4 of 4: fructose-bisphosphate aldolase (EC 4.1.2.13). Genes: H3H36_16185 (A0A7W2EJ81)
  beta-D-fructose 1,6-bisphosphate = D-glyceraldehyde 3-phosphate + dihydroxyacetone phosphate [RHEA:14729]

Sub-pathway: D-glyceraldehyde 3-phosphate from glycerone phosphate
Step 1 of 1: triose-phosphate isomerase (EC 5.3.1.1). Genes: tpiA (H3H36_04585, A0A7W2I5U1)
  D-glyceraldehyde 3-phosphate = dihydroxyacetone phosphate [RHEA:18585]

Sub-pathway: pyruvate from D-glyceraldehyde 3-phosphate
Step 2 of 5: phosphoglycerate kinase (EC 2.7.2.3). Genes: pgk (H3H36_16175, A0A7W2EJ49)
  (2R)-3-phosphoglycerate + ATP = (2R)-3-phospho-glyceroyl phosphate + ADP [RHEA:14801]
Step 3 of 5: phosphoglycerate mutase (2,3-diphosphoglycerate-dependent) (EC 5.4.2.11); phosphoglycerate mutase (2,3-diphosphoglycerate-independent) (EC 5.4.2.12). Genes: gpmA (H3H36_22095, A0A7W2ELP8)
  (2R)-2-phosphoglycerate = (2R)-3-phosphoglycerate [RHEA:15901]
Step 4 of 5: phosphopyruvate hydratase (EC 4.2.1.11). Genes: eno (H3H36_12175, A0A7W2EHP4), eno (H3H36_20950, A0A7W2EKZ0)
  (2R)-2-phosphoglycerate = phosphoenolpyruvate + H2O [RHEA:10164]
Step 5 of 5: pyruvate kinase (EC 2.7.1.40). Genes: pyk (H3H36_03035, A0A7W2EEA2), pyk (H3H36_12170, A0A7W2EHM9), pyk (H3H36_16180, A0A7W2EJH8)
  pyruvate + ATP = phosphoenolpyruvate + ADP + H(+) [RHEA:18157]
